Acetyl-CoA biosynthesis in Aspergillus saccharolyticus JOP 1030-1

Class: Metabolic intermediate biosynthesis. Proteins placed by automatic annotation (unreviewed entries).

Sub-pathway: acetyl-CoA from acetate
Step 1 of 2: acetate kinase (EC 2.7.2.1). Genes: BP01DRAFT_426430 (A0A318ZCW3)
  acetate + ATP = acetyl phosphate + ADP [RHEA:11352]
